# Cell wall organisation > pectin > rhamnogalacturonan II > biosynthesis > 2-keto-3-deoxymanno-octulosonic acid (KDO) biosynthesis > CMP-KDO synthetase

Organism: Oropetium thomaeum
Source: MapMan bin assignment (PLAZA 5.0)

Genes assigned to this bin (1):
- Ot_Chr5_g03899

Identifier: 21.3.3.1.2.3
Parent bin: Cell wall organisation > pectin > rhamnogalacturonan II > biosynthesis > 2-keto-3-deoxymanno-octulosonic acid (KDO) biosynthesis
